A KEGG organism pathway
Organism: Sorex fumeus (smoky shrew) (Eukaryotes > Animals > Mammals > Eulipotyphla)
Projected from a reference pathway through KEGG orthologs, so not all of it need apply to this organism.

## Interactions and regulation (reference wiring, genes placed by orthology)
  Key: -> activation, -| inhibition, => induced expression, =| repressed expression, --- binding, -+- dissociation, ..> indirect effect, -/- lost interaction, ... state change.
  TNF -> TNFRSF1A
  TNFRSF1A -> NSMAF; TRADD
  TRADD -> TRAF2
  TRAF2 -> SPHK1/SPHK2 (indirect effect)
  NSMAF -> SMPD2
  Peroxynitrite -> SMPD1 (indirect effect)
  Adenosine -> ADORA1 group (ADORA1, ADORA3, BDKRB2, OPRD1)
  ADORA1 group -> GNAI1/GNAI2/GNAI3
  GNAI1/GNAI2/GNAI3 -> PLCB1 group (PLCB1, PLCB4, PLCB3, PLCB2)
  PLCB1 group -> PRKCE (indirect effect)
  PRKCE -> SPHK1/SPHK2
  MS4A2/FCER1G/130018897 [FCER1A] --- FYN
  FYN -> GAB2
  GAB2 -> PIK3CA group (PIK3CA, PIK3CD, PIK3CB, PIK3R1, PIK3R2, PIK3R3)
  PIK3CA group -> Phosphatidylinositol-3,4,5-trisphosphate
  Phosphatidylinositol-3,4,5-trisphosphate -> PLD1/PLD2
  PLD1/PLD2 -> SPHK1/SPHK2
  N-Acylsphingosine -> CTSD; MAP3K5; 130036496 [PRKCZ]; PPP2CB group (PPP2CB, PPP2CA, PPP2R1B, PPP2R1A, PPP2R2D, PPP2R2A, PPP2R2B, PPP2R2C, PPP2R3A, PPP2R3C, PPP2R5A, PPP2R5C, PPP2R5D, PPP2R5B, PPP2R5E, 130018820 [PPP2R3], 130041055 [PPP2R3])
  MAP3K5 -> MAPK10 group (MAPK10, MAPK9, TMPRSS12, MAPK8); MAPK12 group (MAPK12, MAPK11, MAPK14, MAPK13)
  MAPK12 group -> BAX (indirect effect)
  MAPK12 group -| AKT3/AKT1/AKT2
  AKT3/AKT1/AKT2 -> BCL2
  BCL2 --- TP53
  MAPK10 group -> BAX (indirect effect)
  CTSD -> BID (indirect effect)
  BID -> BAX
  130036496 [PRKCZ] -| AKT3/AKT1/AKT2
  PPP2CB group -| AKT3/AKT1/AKT2; BCL2 (dephosphorylation)
  KNG1 -> ADORA1 group
  MAPK1/MAPK3 -> SPHK1/SPHK2
  Sphingosine 1-phosphate -> S1PR1; S1PR2; S1PR4; S1PR5
  S1PR2 -> GNAI1/GNAI2/GNAI3; 130027969 [GNAQ]; GNA12/GNA13
  GNAI1/GNAI2/GNAI3 -> HRAS/KRAS/NRAS; PIK3CA group
  HRAS/KRAS/NRAS -> RAF1
  RAF1 -> MAP2K1/MAP2K2 (phosphorylation)
  MAP2K1/MAP2K2 -> MAPK1/MAPK3 (phosphorylation)
  PIK3CA group -> RAC1 group (RAC1, RAC2, RAC3, 130029695 [RAC1])
  Phosphatidylinositol-3,4,5-trisphosphate -> PDPK1
  PDPK1 -> AKT3/AKT1/AKT2
  AKT3/AKT1/AKT2 -> NOS3 (phosphorylation)
  NOS3 -> Nitric oxide
  PLCB1 group -> D-myo-Inositol 1,4,5-trisphosphate; Diacylglycerol
  Diacylglycerol -> PRKCA/PRKCB/PRKCG
  130027969 [GNAQ] -> PLCB1 group
  GNA12/GNA13 -> RHOA
  RHOA -> ROCK1/ROCK2
  ROCK1/ROCK2 -> PTEN; NFKB1/RELA
  S1PR1 -> GNAI1/GNAI2/GNAI3
  S1PR5 -> GNAI1/GNAI2/GNAI3; GNA12/GNA13
  S1PR4 -> GNAI1/GNAI2/GNAI3; GNA12/GNA13

## Genes
  SPTLC3 (130030624): (RefSeq) serine palmitoyltransferase 3 [K00654; EC 2.3.1.50]
  SPTLC1 (130035234): (RefSeq) serine palmitoyltransferase 1 isoform X1 [K00654; EC 2.3.1.50]
  SPTLC2 (130041897): (RefSeq) serine palmitoyltransferase 2 [K00654; EC 2.3.1.50]
  PIK3CA (130020125): (RefSeq) phosphatidylinositol 4,5-bisphosphate 3-kinase catalytic subunit alpha isoform [K00922; EC 2.7.1.153]
  PIK3CD (130020360): (RefSeq) phosphatidylinositol 4,5-bisphosphate 3-kinase catalytic subunit delta isoform isoform X1 [K00922; EC 2.7.1.153]
  PIK3CB (130030750): (RefSeq) phosphatidylinositol 4,5-bisphosphate 3-kinase catalytic subunit beta isoform [K00922; EC 2.7.1.153]
  PTEN (130029799): (RefSeq) phosphatidylinositol 3,4,5-trisphosphate 3-phosphatase and dual-specificity protein phosphatase PTEN [K01110; EC 3.1.3.16, 3.1.3.48, 3.1.3.67]
  PLD1 (130020064): (RefSeq) phospholipase D1 isoform X1 [K01115; EC 3.1.4.4]
  PLD2 (130024264): (RefSeq) phospholipase D2 [K01115; EC 3.1.4.4]
  CTSD (130039897): (RefSeq) cathepsin D [K01379; EC 3.4.23.5]
  ACER1 (130016532): (RefSeq) alkaline ceramidase 1 [K01441; EC 3.5.1.23]
  ACER2 (130026514): (RefSeq) alkaline ceramidase 2 isoform X1 [K01441; EC 3.5.1.23]
  SGPL1 (130022650): (RefSeq) sphingosine-1-phosphate lyase 1 isoform X1 [K01634; EC 4.1.2.27]
  BAX (130043928): apoptosis regulator BAX [K02159]
  BCL2 (130016316): apoptosis regulator Bcl-2 [K02161]
  NFKB1 (130023569): nuclear factor NF-kappa-B p105 subunit [K02580]
  PIK3R1 (130021713): (RefSeq) phosphatidylinositol 3-kinase regulatory subunit alpha isoform X1 [K02649]
  PIK3R2 (130028969): (RefSeq) phosphatidylinositol 3-kinase regulatory subunit beta [K02649]
  PIK3R3 (130039072): (RefSeq) phosphatidylinositol 3-kinase regulatory subunit gamma [K02649]
  PRKCA (130035553): (RefSeq) protein kinase C alpha type [K02677; EC 2.7.11.13]
  HRAS (130039909): GTPase HRas isoform X1 [K02833]
  TNF (130035954): tumor necrosis factor superfamily, member 2 [K03156]
  TNFRSF1A (130016188): tumor necrosis factor receptor superfamily member 1A [K03158]
  TRADD (130043612): tumor necrosis factor receptor type 1-associated DEATH domain protein [K03171]
  TRAF2 (130040883): (RefSeq) TNF receptor-associated factor 2 isoform X1 [K03173; EC 2.3.2.27]
  PPP2R1B (130016878): serine/threonine-protein phosphatase 2A regulatory subunit A [K03456]
  PPP2R1A (130043588): serine/threonine-protein phosphatase 2A regulatory subunit A [K03456]
  KNG1 (130030040): kininogen [K03898]
  BDKRB2 (130017587): bradykinin receptor B2 [K03916]
  OPRD1 (130031800): delta-type opioid receptor [K04213]
  ADORA1 (130019990): adenosine receptor A1 [K04265]
  ADORA3 (130046094): adenosine receptor A3 [K04268]
  S1PR1 (130046206): sphingosine 1-phosphate receptor 1 [K04288]
  S1PR2 (130029005): sphingosine 1-phosphate receptor 2 [K04292]
  S1PR4 (130022527): sphingosine 1-phosphate receptor 4 [K04293]
  S1PR5 (130029003): sphingosine 1-phosphate receptor 5 [K04295]
  GNA12 (130036558): (RefSeq) guanine nucleotide-binding protein subunit alpha-12 [K04346]
  PPP2R2D (130015984): serine/threonine-protein phosphatase 2A regulatory subunit B [K04354]
  PPP2R2A (130028260): serine/threonine-protein phosphatase 2A regulatory subunit B [K04354]
  PPP2R2B (130032862): serine/threonine-protein phosphatase 2A regulatory subunit B [K04354]
  PPP2R2C (130040760): serine/threonine-protein phosphatase 2A regulatory subunit B [K04354]
  RAF1 (130037521): RAF proto-oncogene serine/threonine-protein kinase isoform X1 [K04366; EC 2.7.11.1]
  MAP2K1 (130035238): dual specificity mitogen-activated protein kinase kinase 1 isoform X1 [K04368; EC 2.7.12.2]
  MAP2K2 (130028914): (RefSeq) dual specificity mitogen-activated protein kinase kinase 2 [K04369; EC 2.7.12.2]
  MAPK1 (130029757): mitogen-activated protein kinase 1 [K04371; EC 2.7.11.24]
  MAPK3 (130045948): mitogen-activated protein kinase 3 isoform X1 [K04371; EC 2.7.11.24]
  PPP2CB (130026043): (RefSeq) serine/threonine-protein phosphatase 2A catalytic subunit beta isoform [K04382; EC 3.1.3.16]
  PPP2CA (130032886): (RefSeq) serine/threonine-protein phosphatase 2A catalytic subunit alpha isoform [K04382; EC 3.1.3.16]
  130029695: ras-related C3 botulinum toxin substrate 1-like [K04392]
  RAC1 (130036647): (RefSeq) ras-related C3 botulinum toxin substrate 1 [K04392]
  MAP3K5 (130034511): (RefSeq) mitogen-activated protein kinase kinase kinase 5 isoform X1 [K04426; EC 2.7.11.25]
  MAPK10 (130020584): (RefSeq) mitogen-activated protein kinase 10 isoform X1 [K04440; EC 2.7.11.24]
  MAPK9 (130024883): (RefSeq) mitogen-activated protein kinase 9 isoform X1 [K04440; EC 2.7.11.24]
  TMPRSS12 (130029124): (RefSeq) LOW QUALITY PROTEIN: transmembrane protease serine 12 [K04440; EC 2.7.11.24]
  MAPK8 (130038554): (RefSeq) mitogen-activated protein kinase 8 isoform X1 [K04440; EC 2.7.11.24]
  MAPK12 (130016368): (RefSeq) mitogen-activated protein kinase 12 [K04441; EC 2.7.11.24]
  MAPK11 (130016369): (RefSeq) mitogen-activated protein kinase 11 isoform X1 [K04441; EC 2.7.11.24]
  MAPK14 (130040333): (RefSeq) mitogen-activated protein kinase 14 isoform X1 [K04441; EC 2.7.11.24]
  MAPK13 (130040334): (RefSeq) mitogen-activated protein kinase 13 isoform X1 [K04441; EC 2.7.11.24]
  TP53 (130024222): tumor protein p53 [K04451]
  AKT3 (130016552): (RefSeq) RAC-gamma serine\/threonine-protein kinase isoform X1 [K04456; EC 2.7.11.1]
  AKT1 (130023234): (RefSeq) RAC-alpha serine\/threonine-protein kinase [K04456; EC 2.7.11.1]
  AKT2 (130043398): (RefSeq) RAC-beta serine\/threonine-protein kinase [K04456; EC 2.7.11.1]
  RHOA (130037246): (RefSeq) transforming protein RhoA [K04513]
  ROCK1 (130045195): (RefSeq) rho-associated protein kinase 1 isoform X1 [K04514; EC 2.7.11.39]
  GNAI1 (130027449): guanine nucleotide-binding protein G(i) subunit alpha-1 [K04630]
  GNAI2 (130037632): guanine nucleotide-binding protein G(i) subunit alpha-2 [K04630]
  GNAI3 (130046184): guanine nucleotide-binding protein G(i) subunit alpha-3 [K04630]
  130027969: guanine nucleotide-binding protein G(q) subunit alpha [K04634]
  GNA13 (130035979): (RefSeq) guanine nucleotide-binding protein subunit alpha-13 [K04639]
  CERS1 (130028519): (RefSeq) ceramide synthase 1 isoform X1 [K04710; EC 2.3.1.299]
  DEGS2 (130023111): (RefSeq) sphingolipid delta(4)-desaturase\/C4-monooxygenase DES2 [K04712; EC 1.14.19.17, 1.14.18.5]
  DEGS1 (130040453): (RefSeq) sphingolipid delta(4)-desaturase DES1 [K04712; EC 1.14.19.17, 1.14.18.5]
  SGMS2 (130023767): (RefSeq) phosphatidylcholine:ceramide cholinephosphotransferase 2 [K04714; EC 2.7.8.27, 2.7.8.48, 3.1.4.62]
  SGMS1 (130029603): (RefSeq) phosphatidylcholine:ceramide cholinephosphotransferase 1 [K04714; EC 2.7.8.27, 2.7.8.48, 3.1.4.62]
  SGPP1 (130041860): (RefSeq) sphingosine-1-phosphate phosphatase 1 [K04716; EC 3.1.3.114]
  SGPP2 (130021064): (RefSeq) sphingosine-1-phosphate phosphatase 2 [K04717; EC 3.1.3.114]
  SPHK1 (130024763): (RefSeq) sphingosine kinase 1 [K04718; EC 2.7.1.91]
  SPHK2 (130043518): (RefSeq) sphingosine kinase 2 isoform X1 [K04718; EC 2.7.1.91]
  BID (130029109): BH3 interacting domain death agonist [K04726]
  RELA (130040016): transcription factor p65 [K04735]
  ABCC1 (130042554): (RefSeq) multidrug resistance-associated protein 1 [K05665; EC 7.6.2.3]
  FYN (130033352): (RefSeq) tyrosine-protein kinase Fyn [K05703; EC 2.7.10.2]
  PLCB1 (130030026): (RefSeq) 1-phosphatidylinositol 4,5-bisphosphate phosphodiesterase beta-1 isoform X1 [K05858; EC 3.1.4.11]
  PLCB4 (130030099): (RefSeq) 1-phosphatidylinositol 4,5-bisphosphate phosphodiesterase beta-4 isoform X1 [K05858; EC 3.1.4.11]
  PLCB3 (130039789): (RefSeq) 1-phosphatidylinositol 4,5-bisphosphate phosphodiesterase beta-3 [K05858; EC 3.1.4.11]
  PLCB2 (130041441): (RefSeq) 1-phosphatidylinositol 4,5-bisphosphate phosphodiesterase beta-2 [K05858; EC 3.1.4.11]
  PDPK1 (130042951): (RefSeq) 3-phosphoinositide-dependent protein kinase 1 [K06276; EC 2.7.11.1]
  KRAS (130042439): GTPase KRas isoform X1 [K07827]
  NRAS (130015763): GTPase NRas [K07828]
  RAC2 (130044849): (RefSeq) ras-related C3 botulinum toxin substrate 2 [K07860]
  RAC3 (130024916): (RefSeq) ras-related C3 botulinum toxin substrate 3 isoform X1 [K07861]
  FCER1G (130045081): high affinity immunoglobulin epsilon receptor subunit gamma [K07983]
  130018897: high affinity immunoglobulin epsilon receptor subunit alpha-like [K08089]
  MS4A2 (130016575): high affinity immunoglobulin epsilon receptor subunit beta [K08090]
  GAB2 (130025072): GRB2-associated-binding protein 2 [K08091]
  130018820: serine/threonine-protein phosphatase 2A regulatory subunit B'' [K11583]
  PPP2R3A (130030357): serine/threonine-protein phosphatase 2A regulatory subunit B'' [K11583]
  130041055: serine/threonine-protein phosphatase 2A regulatory subunit B'' [K11583]
  PPP2R3C (130041988): serine/threonine-protein phosphatase 2A regulatory subunit B'' [K11583]
  PPP2R5A (130020133): serine/threonine-protein phosphatase 2A regulatory subunit B' [K11584]
  PPP2R5C (130023103): serine/threonine-protein phosphatase 2A regulatory subunit B' [K11584]
  PPP2R5D (130034458): serine/threonine-protein phosphatase 2A regulatory subunit B' [K11584]
  PPP2R5B (130039736): serine/threonine-protein phosphatase 2A regulatory subunit B' [K11584]
  PPP2R5E (130042030): serine/threonine-protein phosphatase 2A regulatory subunit B' [K11584]
  ASAH1 (130023499): (RefSeq) acid ceramidase [K12348; EC 3.5.1.23]
  ASAH2 (130029623): (RefSeq) neutral ceramidase isoform X1 [K12349; EC 3.5.1.23]
  SMPD1 (130025050): (RefSeq) sphingomyelin phosphodiesterase [K12350; EC 3.1.4.12]
  SMPD2 (130033463): (RefSeq) sphingomyelin phosphodiesterase 2 [K12351; EC 3.1.4.12]
  NOS3 (130042645): (RefSeq) nitric oxide synthase 3 [K13242; EC 1.14.13.39]
  ROCK2 (130031562): (RefSeq) rho-associated protein kinase 2 isoform X1 [K17388; EC 2.7.11.39]
  PRKCE (130023640): (RefSeq) protein kinase C epsilon type isoform X1 [K18050; EC 2.7.11.13]
  130036496: protein kinase C zeta type-like [K18952; EC 2.7.11.13]
  NSMAF (130038382): factor associated with neutral sphingomyelinase activation [K18953]
  PRKCB (130045897): (RefSeq) protein kinase C beta type isoform X1 [K19662; EC 2.7.11.13]
  PRKCG (130043464): (RefSeq) protein kinase C gamma type [K19663; EC 2.7.11.13]
  CERS6 (130019671): (RefSeq) ceramide synthase 6 [K23727; EC 2.3.1.291]
  CERS5 (130029171): (RefSeq) ceramide synthase 5 isoform X1 [K23727; EC 2.3.1.291]
  CERS2 (130019413): (RefSeq) ceramide synthase 2 [K24621; EC 2.3.1.297]
  CERS4 (130022421): (RefSeq) ceramide synthase 4 [K24621; EC 2.3.1.297]
  CERS3 (130032842): (RefSeq) ceramide synthase 3 [K24622; EC 2.3.1.297, 2.3.1.298]
  SPTSSB (130020087): serine palmitoyltransferase small subunit [K26384]
  SPTSSA (130041554): serine palmitoyltransferase small subunit [K26384]

Name of this pathway: Sphingolipid signaling pathway - Sorex fumeus (smoky shrew)
KEGG pathway sfum04071
Class: Environmental Information Processing > Signal transduction
